Carbon fixation in photosynthetic organisms - Glaesserella parasuis SH0165
KEGG pathway hap00710
Organism: Glaesserella parasuis SH0165 (Prokaryotes > Bacteria > other Gammaproteobacteria > Glaesserella)
Projected from a reference pathway through KEGG orthologs, so not all of it need apply to this organism.
Class: Metabolism > Energy metabolism

CAM (Crassulacean acid metabolism), dark (module M00168, complete in this genome):
Step 1: Phosphoenolpyruvate + CO2 => Oxaloacetate. Orthophosphate + Oxaloacetate <=> H2O + Phosphoenolpyruvate + CO2 (R00345, EC 4.1.1.31). Catalysed by phosphoenolpyruvate carboxylase: ppc (HAPS_0357).
Step 2: Oxaloacetate => (S)-Malate. (S)-Malate + NAD+ <=> Oxaloacetate + NADH + H+ (R00342, EC 1.1.1.37). Catalysed by malate dehydrogenase: mdh (HAPS_0981).

Reductive pentose phosphate cycle (Calvin cycle) (module M00165, partly present):
Step 1: CO2 + D-Ribulose 1,5-bisphosphate => 3-Phospho-D-glycerate. Reaction R00024. No gene is listed for this step.
Step 2: 3-Phospho-D-glycerate => 3-Phospho-D-glyceroyl phosphate. ATP + 3-Phospho-D-glycerate <=> ADP + 3-Phospho-D-glyceroyl phosphate (R01512, EC 2.7.2.3). Catalysed by phosphoglycerate kinase: pgk (HAPS_2131).
Step 3: 3-Phospho-D-glyceroyl phosphate => D-Glyceraldehyde 3-phosphate. D-Glyceraldehyde 3-phosphate + Orthophosphate + NAD+ <=> 3-Phospho-D-glyceroyl phosphate + NADH + H+ (R01061, EC 1.2.1.12). Catalysed by glyceraldehyde 3-phosphate dehydrogenase (phosphorylating): gapA (HAPS_0001).
Step 4: D-Glyceraldehyde 3-phosphate <=> Glycerone phosphate (R01015, EC 5.3.1.1). Catalysed by triosephosphate isomerase (TIM): tpiA (HAPS_1747).
Step 5: D-Glyceraldehyde 3-phosphate + Glycerone phosphate => D-Fructose 1,6-bisphosphate. D-Fructose 1,6-bisphosphate <=> Glycerone phosphate + D-Glyceraldehyde 3-phosphate (R01068, EC 4.1.2.13). Catalysed by fructose-bisphosphate aldolase, class II: fba (HAPS_2132).
Step 6: D-Fructose 1,6-bisphosphate => D-Fructose 6-phosphate. D-Fructose 1,6-bisphosphate + H2O <=> D-Fructose 6-phosphate + Orthophosphate (R00762, EC 3.1.3.11). Catalysed by fructose-1,6-bisphosphatase II: glpX (HAPS_0273); fructose-1,6-bisphosphatase I: fbp (HAPS_1200).
Step 7: D-Fructose 6-phosphate + D-Glyceraldehyde 3-phosphate <=> D-Erythrose 4-phosphate + D-Xylulose 5-phosphate (R01067, EC 2.2.1.1). Catalysed by transketolase: tktA (HAPS_0975).
Step 8: D-Erythrose 4-phosphate + Glycerone phosphate => Sedoheptulose 1,7-bisphosphate. Sedoheptulose 1,7-bisphosphate <=> Glycerone phosphate + D-Erythrose 4-phosphate (R01829, EC 4.1.2.13). Catalysed by fructose-bisphosphate aldolase, class II: fba.
Step 9: From the product of step 7: D-Erythrose 4-phosphate + D-Fructose 6-phosphate => Sedoheptulose 7-phosphate + D-Glyceraldehyde 3-phosphate. Sedoheptulose 7-phosphate + D-Glyceraldehyde 3-phosphate <=> D-Erythrose 4-phosphate + D-Fructose 6-phosphate (R08575, EC 2.2.1.2). Catalysed by transaldolase: talB (HAPS_1036).
Step 10: From the product of step 8: Sedoheptulose 1,7-bisphosphate => Sedoheptulose 7-phosphate. Reaction R01845. No gene is listed for this step.
Step 11: Sedoheptulose 7-phosphate + D-Glyceraldehyde 3-phosphate <=> D-Ribose 5-phosphate + D-Xylulose 5-phosphate (R01641, EC 2.2.1.1). Catalysed by transketolase: tktA.
Step 12: D-Ribose 5-phosphate <=> D-Ribulose 5-phosphate (R01056, EC 5.3.1.6). Catalysed by ribose 5-phosphate isomerase A: rpiA (HAPS_1044).
Step 13: From the product of step 11: D-Xylulose 5-phosphate => D-Ribulose 5-phosphate. D-Ribulose 5-phosphate <=> D-Xylulose 5-phosphate (R01529, EC 5.1.3.1). Catalysed by ribulose-phosphate 3-epimerase: rpe (HAPS_1800).
Step 14: D-Ribulose 5-phosphate => D-Ribulose 1,5-bisphosphate. Reaction R01523. No gene is listed for this step.

Further reactions:
Oxaloacetate => Phosphoenolpyruvate. ATP + Oxaloacetate <=> ADP + Phosphoenolpyruvate + CO2 (R00341, EC 4.1.1.49). Catalysed by phosphoenolpyruvate carboxykinase (ATP): pckA (HAPS_0717).
(S)-Malate <=> Pyruvate + CO2. (S)-Malate + NADP+ <=> Pyruvate + CO2 + NADPH + H+ (R00216, EC 1.1.1.40). Catalysed by malate dehydrogenase (oxaloacetate-decarboxylating)(NADP+): sfcA (HAPS_2176).

Modules complete in this genome:
CAM (Crassulacean acid metabolism), dark (M00168)
